Retinol metabolism - Pipistrellus kuhlii (Kuhl's pipistrelle)
KEGG pathway pkl00830
Organism: Pipistrellus kuhlii (Kuhl's pipistrelle) (Eukaryotes > Animals > Mammals > Chiroptera)
The steps and any description are KEGG's general ones. This genome's genes are matched to them by orthology.
Class: Metabolism > Metabolism of cofactors and vitamins

Reactions:
  beta-Carotene => Retinal. beta-Carotene + Oxygen <=> 2 Retinal (R00032, EC 1.13.11.63). Catalysed by beta-carotene 15,15'-dioxygenase: BCO1 (118721002).
  Retinal => Retinoate. Retinal + NAD+ + H2O <=> Retinoate + NADH + H+ (R02123, EC 1.2.1.36). Catalysed by retinal dehydrogenase: ALDH1A1 (118716486), ALDH1A2 (118720602).
  Retinoate => all-trans-Retinoyl-beta-glucuronide. Retinoate + UDP-glucuronate <=> all-trans-Retinoyl-beta-glucuronide + UDP (R02902, EC 2.4.1.17). Catalysed by glucuronosyltransferase: 118705701, 118705721, 118705732, 118705753, UGT1A1 (118709113), 118709114, 118709115, 118709116.
  Retinoate => all-trans-18-Hydroxyretinoic acid. Retinoate + [Reduced NADPH---hemoprotein reductase] + Oxygen <=> all-trans-18-Hydroxyretinoic acid + [Oxidized NADPH---hemoprotein reductase] + H2O (R08390, EC 1.14.14.1, 1.14.14.-). Catalysed by cytochrome P450 family 1 subfamily A1: 118728867; cytochrome P450 family 2 subfamily A: 118702272, 118702273; cytochrome P450 family 2 subfamily B: 118702365; cytochrome P450 family 2 subfamily C: 118719320, 118719322, 118719385; cytochrome P450 family 3 subfamily A: 118703231; long-chain fatty acid omega-monooxygenase: 118724854, 118724860; cytochrome P450 family 26 subfamily A: 118719298; cytochrome P450 family 26 subfamily B: 118717520; cytochrome P450 family 26 subfamily C: 118719010.
  Retinoate => all-trans-5,6-Epoxyretinoic acid. Retinoate + NADPH + H+ + Oxygen <=> all-trans-5,6-Epoxyretinoic acid + NADP+ + H2O (R08391, EC 1.14.14.1). Catalysed by cytochrome P450 family 2 subfamily A: 118702272, 118702273; cytochrome P450 family 2 subfamily B: 118702365; cytochrome P450 family 2 subfamily S1: 118702310; cytochrome P450 family 3 subfamily A: 118703231.
  Retinoate => all-trans-4-Hydroxyretinoic acid. Retinoate + [Reduced NADPH---hemoprotein reductase] + Oxygen <=> all-trans-4-Hydroxyretinoic acid + [Oxidized NADPH---hemoprotein reductase] + H2O (R08392, EC 1.14.14.1, 1.14.14.-). Catalysed by cytochrome P450 family 1 subfamily A1: 118728867; cytochrome P450 family 2 subfamily A: 118702272, 118702273; cytochrome P450 family 2 subfamily B: 118702365; cytochrome P450 family 2 subfamily C: 118719320, 118719322, 118719385; cytochrome P450 family 2 subfamily S1: 118702310; cytochrome P450 family 2 subfamily W1: 118715969; cytochrome P450 family 3 subfamily A: 118703231; cytochrome P450 family 26 subfamily A: 118719298; cytochrome P450 family 26 subfamily B: 118717520; cytochrome P450 family 26 subfamily C: 118719010.
  Retinal => Retinoate. Retinal + Oxygen + H2O <=> Retinoate + Hydrogen peroxide (R02125, EC 1.2.3.1). Catalysed by aldehyde oxidase: 118709128, 118709266.
  11-cis-Retinal <=> 11-cis-Retinol. 11-cis-Retinol + NAD+ <=> 11-cis-Retinal + NADH + H+ (R03048, EC 1.1.1.315, 1.1.1.-). Catalysed by 11-cis-retinol dehydrogenase / 3alpha-hydroxysteroid dehydrogenase: RDH5 (118730397); retinol dehydrogenase 10: RDH10 (118718361).
  11-cis-Retinol => 11-cis-Retinyl palmitate. Palmitoyl-CoA + 11-cis-Retinol <=> CoA + 11-cis-Retinyl palmitate (R08381, EC 2.3.1.76). Catalysed by diacylglycerol O-acyltransferase 1: DGAT1 (118710157).
  11-cis-Retinol => 11-cis-Retinyl palmitate. Palmitoylphosphatidylcholine + 11-cis-Retinol <=> 11-cis-Retinyl palmitate + 2-Acyl-sn-glycero-3-phosphocholine (R08389, EC 2.3.1.135). Catalysed by phosphatidylcholine-retinol O-acyltransferase: LRAT (118711148).
  11-cis-Retinal <=> 11-cis-Retinol. 11-cis-Retinol + NADP+ <=> 11-cis-Retinal + NADPH + H+ (R08380, EC 1.1.1.-). Catalysed by retinol dehydrogenase 10: RDH10; retinol dehydrogenase 11: RDH11 (118716398).
  9-cis-Retinol <=> 9-cis-Retinal. 9-cis-Retinol + NAD+ <=> 9-cis-Retinal + NADH + H+ (R08382, EC 1.1.1.315). Catalysed by 11-cis-retinol dehydrogenase / 3alpha-hydroxysteroid dehydrogenase: RDH5.
  9-cis-Retinal => 9-cis-Retinoic acid. 9-cis-Retinal + Oxygen + H2O <=> 9-cis-Retinoic acid + Hydrogen peroxide (R08384, EC 1.2.3.1). Catalysed by aldehyde oxidase: 118709128, 118709266.
  9-cis-Retinal => 9-cis-Retinoic acid. 9-cis-Retinal + NAD+ + H2O <=> 9-cis-Retinoic acid + NADH + H+ (R08385, EC 1.2.1.36). Catalysed by retinal dehydrogenase: ALDH1A1, ALDH1A2.
  9-cis-Retinol <=> 9-cis-Retinal. 9-cis-Retinol + NADP+ <=> 9-cis-Retinal + NADPH + H+ (R08383, EC 1.1.1.-). Catalysed by dehydrogenase/reductase SDR family member 4: 118725686; retinol dehydrogenase 11: RDH11; retinol dehydrogenase 12: 118716360.
  Retinol <=> Retinal. Retinol + NAD+ <=> Retinal + NADH + H+ (R02124, EC 1.1.1.1, 1.1.1.105). Catalysed by S-(hydroxymethyl)glutathione dehydrogenase / alcohol dehydrogenase: 118703748, 118724133; retinol dehydrogenase / 3alpha-hydroxysteroid dehydrogenase: DHRS9 (118709553); alcohol dehydrogenase 1/7: ADH7 (118703676), 118703697, 118703728; alcohol dehydrogenase 6: 118703718; alcohol dehydrogenase 4: 118703735, 118721620; all-trans-retinol dehydrogenase (NAD+): SDR16C5 (118718279); dehydrogenase/reductase SDR family member 7C: DHRS7C (118726906).
  Retinol => Retinyl ester. Acyl-CoA + Retinol <=> CoA + Retinyl ester (R02366, EC 2.3.1.76). Catalysed by diacylglycerol O-acyltransferase 1: DGAT1; diacylglycerol O-acyltransferase 2-like protein 4: 118704101.
  Retinyl ester => Retinol. Retinyl palmitate + H2O <=> Retinol + Hexadecanoic acid (R02368, EC 3.1.1.-). Catalysed by patatin-like phospholipase domain-containing protein 4: PNPLA4 (118722264).
  Retinol <=> Retinyl palmitate. Palmitoyl-CoA + Retinol <=> CoA + Retinyl palmitate (R02367, EC 2.3.1.76). Catalysed by diacylglycerol O-acyltransferase 1: DGAT1; diacylglycerol O-acyltransferase 2-like protein 4: 118704101.
  Retinol => all-trans-13,14-Dihydroretinol. all-trans-13,14-Dihydroretinol + Acceptor <=> Retinol + Reduced acceptor (R07163, EC 1.3.99.23). Catalysed by all-trans-retinol 13,14-reductase: RETSAT (118717605).
  Retinol <=> Retinal. Retinol + NADP+ <=> Retinal + NADPH + H+ (R08379, EC 1.1.1.300, 1.1.1.-). Catalysed by short-chain dehydrogenase/reductase 3: DHRS3 (118731971); dehydrogenase/reductase SDR family member 4: 118725686; retinol dehydrogenase 8: RDH8 (118731150); retinol dehydrogenase 10: RDH10; retinol dehydrogenase 11: RDH11; retinol dehydrogenase 12: 118716360; retinol dehydrogenase 13: RDH13 (118715908).
  Retinol => Retinyl ester. Phosphatidylcholine + Retinol <=> 2-Acyl-sn-glycero-3-phosphocholine + Retinyl ester (R08387, EC 2.3.1.135). Catalysed by phosphatidylcholine-retinol O-acyltransferase: LRAT.
  Retinyl ester => 11-cis-Retinol. Retinyl ester + H2O <=> 11-cis-Retinol + Fatty acid (R08388, EC 3.1.1.64). Catalysed by retinoid isomerohydrolase / lutein isomerase: RPE65 (118724360).
